Carbon fixation in photosynthetic organisms - Thermoleptolyngbya oregonensis
KEGG pathway tog00710
Organism: Thermoleptolyngbya oregonensis (Prokaryotes > Bacteria > Cyanobacteriota > Thermoleptolyngbya)
Derived from the reference map by orthology, which does not show that the pathway is active here.
Class: Metabolism > Energy metabolism

Reductive pentose phosphate cycle (Calvin cycle) (module M00165, complete in this genome)
1. CO2 + D-Ribulose 1,5-bisphosphate => 3-Phospho-D-glycerate. D-Ribulose 1,5-bisphosphate + CO2 + H2O <=> 2 3-Phospho-D-glycerate (R00024, EC 4.1.1.39). Catalysed by ribulose-bisphosphate carboxylase large chain: HNI00_11350; ribulose-bisphosphate carboxylase small chain: HNI00_11340.
2. 3-Phospho-D-glycerate => 3-Phospho-D-glyceroyl phosphate. ATP + 3-Phospho-D-glycerate <=> ADP + 3-Phospho-D-glyceroyl phosphate (R01512, EC 2.7.2.3). Catalysed by phosphoglycerate kinase: HNI00_08620.
3. 3-Phospho-D-glyceroyl phosphate => D-Glyceraldehyde 3-phosphate. D-Glyceraldehyde 3-phosphate + Orthophosphate + NAD+ <=> 3-Phospho-D-glyceroyl phosphate + NADH + H+ (R01061, EC 1.2.1.12, 1.2.1.59). Catalysed by glyceraldehyde 3-phosphate dehydrogenase (phosphorylating): gap (HNI00_11575); glyceraldehyde-3-phosphate dehydrogenase (NAD(P)+) (phosphorylating): HNI00_05425. Alternatively: D-Glyceraldehyde 3-phosphate + Orthophosphate + NADP+ <=> 3-Phospho-D-glyceroyl phosphate + NADPH + H+ (R01063, EC 1.2.1.59). Catalysed by glyceraldehyde-3-phosphate dehydrogenase (NAD(P)+) (phosphorylating): HNI00_05425.
4. D-Glyceraldehyde 3-phosphate <=> Glycerone phosphate (R01015, EC 5.3.1.1). Catalysed by triosephosphate isomerase (TIM): HNI00_10880.
5. D-Glyceraldehyde 3-phosphate + Glycerone phosphate => D-Fructose 1,6-bisphosphate. D-Fructose 1,6-bisphosphate <=> Glycerone phosphate + D-Glyceraldehyde 3-phosphate (R01068, EC 4.1.2.13). Catalysed by fructose-bisphosphate aldolase, class II: fba (HNI00_17810).
6. D-Fructose 1,6-bisphosphate => D-Fructose 6-phosphate. D-Fructose 1,6-bisphosphate + H2O <=> D-Fructose 6-phosphate + Orthophosphate (R00762, EC 3.1.3.11). Catalysed by fructose-1,6-bisphosphatase I: fbp (HNI00_05655); fructose-1,6-bisphosphatase II / sedoheptulose-1,7-bisphosphatase: glpX (HNI00_20195).
7. D-Fructose 6-phosphate + D-Glyceraldehyde 3-phosphate <=> D-Erythrose 4-phosphate + D-Xylulose 5-phosphate (R01067, EC 2.2.1.1). Catalysed by transketolase: tkt (HNI00_10040).
8. D-Erythrose 4-phosphate + Glycerone phosphate => Sedoheptulose 1,7-bisphosphate. Sedoheptulose 1,7-bisphosphate <=> Glycerone phosphate + D-Erythrose 4-phosphate (R01829, EC 4.1.2.13). Catalysed by fructose-bisphosphate aldolase, class II: fba.
9. From the product of step 7: D-Erythrose 4-phosphate + D-Fructose 6-phosphate => Sedoheptulose 7-phosphate + D-Glyceraldehyde 3-phosphate. Sedoheptulose 7-phosphate + D-Glyceraldehyde 3-phosphate <=> D-Erythrose 4-phosphate + D-Fructose 6-phosphate (R08575, EC 2.2.1.2). Catalysed by transaldolase: HNI00_08625.
10. From the product of step 8: Sedoheptulose 1,7-bisphosphate => Sedoheptulose 7-phosphate. Sedoheptulose 1,7-bisphosphate + H2O <=> Sedoheptulose 7-phosphate + Orthophosphate (R01845, EC 3.1.3.11, 3.1.3.37). Catalysed by fructose-1,6-bisphosphatase II / sedoheptulose-1,7-bisphosphatase: glpX.
11. Sedoheptulose 7-phosphate + D-Glyceraldehyde 3-phosphate <=> D-Ribose 5-phosphate + D-Xylulose 5-phosphate (R01641, EC 2.2.1.1). Catalysed by transketolase: tkt.
12. D-Ribose 5-phosphate <=> D-Ribulose 5-phosphate (R01056, EC 5.3.1.6). Catalysed by ribose 5-phosphate isomerase A: rpiA (HNI00_09055).
13. From the product of step 11: D-Xylulose 5-phosphate => D-Ribulose 5-phosphate. D-Ribulose 5-phosphate <=> D-Xylulose 5-phosphate (R01529, EC 5.1.3.1). Catalysed by ribulose-phosphate 3-epimerase: HNI00_17465.
14. D-Ribulose 5-phosphate => D-Ribulose 1,5-bisphosphate. ATP + D-Ribulose 5-phosphate <=> ADP + D-Ribulose 1,5-bisphosphate (R01523, EC 2.7.1.19). Catalysed by phosphoribulokinase: HNI00_06890, HNI00_08270.

CAM (Crassulacean acid metabolism), dark (module M00168, complete in this genome)
1. Phosphoenolpyruvate + CO2 => Oxaloacetate. Orthophosphate + Oxaloacetate <=> H2O + Phosphoenolpyruvate + CO2 (R00345, EC 4.1.1.31). Catalysed by phosphoenolpyruvate carboxylase: ppc (HNI00_14800).
2. Oxaloacetate => (S)-Malate. (S)-Malate + NAD+ <=> Oxaloacetate + NADH + H+ (R00342, EC 1.1.1.37). Catalysed by malate dehydrogenase: mdh (HNI00_16210).

Compounds on the reference map, across all species
H2O; CO2; Pyruvate; Oxaloacetate; L-Alanine; L-Aspartate; Phosphoenolpyruvate; D-Fructose 6-phosphate; Glycerone phosphate; D-Ribose 5-phosphate; D-Glyceraldehyde 3-phosphate; (S)-Malate; 3-Phospho-D-glycerate; D-Ribulose 5-phosphate; D-Xylulose 5-phosphate; 3-Phospho-D-glyceroyl phosphate; D-Erythrose 4-phosphate; D-Fructose 1,6-bisphosphate; Sedoheptulose 1,7-bisphosphate; D-Ribulose 1,5-bisphosphate; Sedoheptulose 7-phosphate

Modules complete in this genome
- CAM (Crassulacean acid metabolism), dark (M00168)
- Reductive pentose phosphate cycle (Calvin cycle) (M00165)

Related pathways
- Glycolysis / Gluconeogenesis; Phenylalanine, tyrosine and tryptophan biosynthesis; Glyoxylate and dicarboxylate metabolism; Other carbon fixation pathways
